L-tryptophan biosynthesis in Psychroserpens burtonensis

Class: Amino-acid biosynthesis. Proteins placed by automatic annotation (unreviewed entries).

Sub-pathway: L-tryptophan from chorismate
Step 2 of 5: anthranilate phosphoribosyltransferase (EC 2.4.2.18). Genes: trpD (ES692_11595, A0A5C7B606)
  N-(5-phospho-beta-D-ribosyl)anthranilate + diphosphate = 5-phospho-alpha-D-ribose 1-diphosphate + anthranilate [RHEA:11768]
Step 3 of 5: phosphoribosylanthranilate isomerase (EC 5.3.1.24). Genes: trpF (ES692_11585, A0A5C7B4Z8)
  N-(5-phospho-beta-D-ribosyl)anthranilate = 1-(2-carboxyphenylamino)-1-deoxy-D-ribulose 5-phosphate [RHEA:21540]
Step 4 of 5: indole-3-glycerol-phosphate synthase (EC 4.1.1.48). Genes: trpC (ES692_11590, A0A5C7B7E1)
  1-(2-carboxyphenylamino)-1-deoxy-D-ribulose 5-phosphate + H(+) = (1S,2R)-1-C-(indol-3-yl)glycerol 3-phosphate + CO2 + H2O [RHEA:23476]
Step 5 of 5: tryptophan synthase (EC 4.2.1.20). Genes: trpA (ES692_11565, A0A5C7B690), trpB (ES692_11580, A0A5C7BCJ9)
  (1S,2R)-1-C-(indol-3-yl)glycerol 3-phosphate + L-serine = D-glyceraldehyde 3-phosphate + L-tryptophan + H2O [RHEA:10532]
